L-threonine biosynthesis in Natronorubrum sulfidifaciens JCM 14089

Class: Amino-acid biosynthesis. Proteins placed by automatic annotation (unreviewed entries).

Sub-pathway: L-threonine from L-aspartate
Step 1 of 5: aspartate kinase (EC 2.7.2.4). Genes: C495_07590 (L9W9P7)
  L-aspartate + ATP = 4-phospho-L-aspartate + ADP [RHEA:23776]
Step 4 of 5: homoserine kinase (EC 2.7.1.39). Genes: thrB (C495_09490, L9W6P5)
  L-homoserine + ATP = O-phospho-L-homoserine + ADP + H(+) [RHEA:13985]
Step 5 of 5: threonine synthase (EC 4.2.3.1). Genes: C495_06223 (L9WBN7)
  O-phospho-L-homoserine + H2O = L-threonine + phosphate [RHEA:10840]

Not placed at a step:
Other members. Genes: C495_04672 (L9WDK5)
